Organism: Miscanthus sinensis
Source: MapMan bin assignment (PLAZA 5.0)

ATP-dependent phosphofructokinase (6):
Misin01G229800, Misin02G224600, Misin03G166800, Misin04G190400, Misin07G300800, Misin13G115700

Fructose-1,6-bisphosphate aldolase (6):
Misin09G056700, Misin06G059500, Misin14G062100, Misin15G064600, Misin10G044600, Misin05G102900

Triosephosphate isomerase (2):
Misin03G235900, Misin04G260400

Glyceraldehyde 3-phosphate dehydrogenase (2):
Misin07G054900, MisinT435800

Phosphoglycerate kinase (2):
Misin16G186800, Misin17G187200

Phosphoglycerate mutase (5):
Misin08G306000, Misin04G344300, Misin07G477400, Misin18G098400, Misin19G097600

Pyruvate kinase (11):
Misin06G200500, Misin01G128900, Misin01G273200, Misin02G033800, Misin03G046100, Misin05G227900, Misin02G265400, Misin09G059500, Misin04G055500, Misin02G126900, Misin01G050000

MapMan bin: Carbohydrate metabolism > plastidial glycolysis
Identifier: 3.12
Parent bin: Carbohydrate metabolism
Child terms with annotated genes: Carbohydrate metabolism > plastidial glycolysis > ATP-dependent phosphofructokinase (6); Carbohydrate metabolism > plastidial glycolysis > fructose-1,6-bisphosphate aldolase (6); Carbohydrate metabolism > plastidial glycolysis > triosephosphate isomerase (2); Carbohydrate metabolism > plastidial glycolysis > glyceraldehyde 3-phosphate dehydrogenase (2); Carbohydrate metabolism > plastidial glycolysis > phosphoglycerate kinase (2); Carbohydrate metabolism > plastidial glycolysis > phosphoglycerate mutase (5); Carbohydrate metabolism > plastidial glycolysis > pyruvate kinase (11)
